Organism: Pseudidiomarina indica. Proteins placed by automatic annotation (unreviewed entries).

Sub-pathway: phosphatidylglycerol from CDP-diacylglycerol
Step 2 of 2: phosphatidylglycerophosphatase (EC 3.1.3.27). Genes: SAMN02927930_01396 (A0A1G6CVE4)
  a 1,2-diacyl-sn-glycero-3-phospho-(1'-sn-glycero-3'-phosphate) + H2O = a 1,2-diacyl-sn-glycero-3-phospho-(1'-sn-glycerol) + phosphate [RHEA:33751]

Pathway: phosphatidylglycerol biosynthesis (phospholipid metabolism) in Pseudidiomarina indica.
